One subsystem of EMBL GEMs Nitrosococcus oceani ATCC 19707, a genome-scale metabolic model of Nitrosococcus oceani ATCC 19707: 11 reactions and 17 genes.
The model file names no subsystems; reactions are grouped by the subsystem or pathway that their identifiers have in BiGG, VMH, KEGG or MetaCyc, so a group may be only a fragment of its pathway.

1. Oxoglutarate dehydrogenase (dihydrolipoamide S-succinyltransferase), EC 2.3.1.61
   Coenzyme A + S Succinyldihydrolipoamide => Succinyl-CoA + Dihydrolipoamide  (cytosol)

2. Succinyl-CoA synthetase (ADP-forming), EC 6.2.1.5
   ATP + Coenzyme A + Succinate <=> ADP + Phosphate + Succinyl-CoA  (cytosol)
   Genes: WP_002813127.1 and WP_011330463.1

3. Fumarase, EC 4.2.1.2
   Fumarate + H2O <=> L-Malate  (cytosol)
   Genes: WP_002809989.1

4. Malate dehydrogenase, EC 1.1.1.37
   L-Malate + Nicotinamide adenine dinucleotide <=> H+ + Nicotinamide adenine dinucleotide - reduced + Oxaloacetate  (cytosol)
   Genes: WP_002813873.1

5. Citrate synthase, EC 2.3.3.3
   Acetyl-CoA + H2O + Oxaloacetate => Citrate + Coenzyme A + H+  (cytosol)
   Genes: WP_002813885.1

6. Aconitase, EC 4.2.1.3
   Citrate <=> Isocitrate  (cytosol)
   Genes: WP_002809567.1 or WP_002812915.1 or WP_011330766.1

7. Aconitase (half-reaction B, Isocitrate hydro-lyase), EC 4.2.1.3
   Cis-Aconitate + H2O <=> Isocitrate  (cytosol)
   Genes: WP_002809567.1 or WP_002812915.1 or WP_011330766.1

8. Isocitrate dehydrogenase (NADP), EC 1.1.1.42
   Isocitrate + Nicotinamide adenine dinucleotide phosphate <=> 2-Oxoglutarate + CO2 + Nicotinamide adenine dinucleotide phosphate - reduced  (cytosol)
   Genes: WP_002810500.1

9. 2-Oxogluterate dehydrogenase, EC 2.3.1.61
   2-Oxoglutarate + Coenzyme A + Nicotinamide adenine dinucleotide => CO2 + Nicotinamide adenine dinucleotide - reduced + Succinyl-CoA  (cytosol)
   Genes: WP_002812689.1 and WP_011330234.1 and WP_011330606.1

10. Aconitase (half-reaction A, Citrate hydro-lyase), EC 4.2.1.3
   Citrate <=> Cis-Aconitate + H2O  (cytosol)
   Genes: WP_002809567.1 or WP_002812915.1 or WP_011330766.1

11. Succinate dehydrogenase, EC 1.3.5.1
   Flavin adenine dinucleotide reduced + Fumarate => Flavin adenine dinucleotide oxidized + Succinate  (cytosol)
   Genes: WP_002809829.1 or (WP_002809153.1 and WP_002810143.1 and WP_011330973.1 and WP_036497473.1)

Subsystem: Citric Acid Cycle